L-arabinose degradation via L-ribulose in Cellulomonas denverensis

Class: Carbohydrate degradation. Proteins placed by automatic annotation (unreviewed entries).

Sub-pathway: D-xylulose 5-phosphate from L-arabinose (bacterial route)
Step 1 of 3: L-arabinose isomerase (EC 5.3.1.4). Genes: araA (HGA03_03205, A0A7X6QY20)
  beta-L-arabinopyranose = L-ribulose [RHEA:14821]
